Organism: Gordonia araii NBRC 100433. Proteins placed by automatic annotation (unreviewed entries).

Member: UDP-glucose 4-epimerase (EC 5.1.3.2). Genes: galE (GOARA_012_00960, G7GY71)
  UDP-alpha-D-glucose = UDP-alpha-D-galactose [RHEA:22168]

Pathway: galactose metabolism (carbohydrate metabolism) in Gordonia araii NBRC 100433.
